Trehalose biosynthesis in Allopontixanthobacter sediminis

Class: Glycan biosynthesis. Proteins placed by automatic annotation (unreviewed entries).

Member: trehalose-phosphatase (EC 3.1.3.12). Genes: otsB (GRI65_05285, A0A845B0U6)
  alpha,alpha-trehalose 6-phosphate + H2O = alpha,alpha-trehalose + phosphate [RHEA:23420]
